EMBL GEMs Xiangella phaseoli CGMCC 4 7038: Amino acids and related molecules
Organism: Xiangella phaseoli CGMCC 4 7038
7 reactions and 5 genes.
The model file names no subsystems; reactions are grouped by the subsystem or pathway that their identifiers have in BiGG, VMH, KEGG or MetaCyc, so a group may be only a fragment of its pathway.

reaction | equation | compartment | EC | gene rule | PMID
ARGN_1: Arginase | L-Arginine + H2O → Urea + L Ornithine | cytosol | 3.5.3.1 | WP_092383242.1 | -
ORNTA_1: Ornithine transaminase | 2-Oxoglutarate + L Ornithine → L-Glutamate + L-Glutamate 5-semialdehyde | cytosol | 2.6.1.13 | WP_092379183.1 | -
DHAD3: Dihydroxy acid dehydratase  2 3 dihydroxy 3 methylpentanoate | (R)-2,3-Dihydroxy-3-methylpentanoate → H2O + R 2 Oxo 3 methylpentanoate | cytosol | - | - | -
ILEDHr: Isoleucine dehydrogenase | H2O + L-Isoleucine + NAD+ ⇌ H+ + NADH + Ammonium + R 2 Oxo 3 methylpentanoate | cytosol | 1.4.1.20, 1.4.1.9 | WP_092381498.1 | -
IZPN_1: Imidazolonepropionase | H2O + 4-Imidazolone-5-propanoate → N-Formimidoyl-L-glutamate | cytosol | 3.5.2, 3.5.2.7 | WP_092382210.1 | -
RHCYS: 5 deoxyribos 5 ylhomocysteinase | H2O + S-Ribosyl-L-homocysteine → L-Homocysteine + D-Ribose | cytosol | 4.4.1.21 | - | -
TRPAS1: Tryptophanase  L cysteine | L-Cysteine + H2O → H+ + Hydrogen sulfide + Ammonium + Pyruvate | cytosol | 4.4.1.1, 4.4.1.28, 4.4.1.8 | WP_092375263.1 | -

Genes: WP_092383242.1, WP_092381498.1, WP_092382210.1, WP_092379183.1, WP_092375263.1